L-proline degradation into L-glutamate in Xanthobacter tagetidis

Class: Amino-acid degradation. Proteins placed by automatic annotation (unreviewed entries).

Sub-pathway: L-glutamate from L-proline
Step 2 of 2: L-glutamate gamma-semialdehyde dehydrogenase (EC 1.2.1.88); proline dehydrogenase (EC 1.5.5.2). Genes: D9R14_11590 (A0A3L7AGA5)
  L-glutamate 5-semialdehyde + NAD(+) + H2O = L-glutamate + NADH + 2 H(+) [RHEA:30235]
  L-proline + a quinone = (S)-1-pyrroline-5-carboxylate + a quinol + H(+) [RHEA:23784]
